Clusters of the STRING functional association network
Organism: Leisingera aquaemixtae

Quinone: ndhC, nuoB, nqo5, nqo2, nqo1_2, nqo3, nuoH, nuoI, nuoJ, nuoK, nuoM, nuoN
Quinone: nuoB, nqo5, nqo3, nuoH, nuoJ, nuoK, nuoN
Mixed, incl. L28p-like, and Zinc-binding ribosomal protein: rpmI, rplT, rpmE, rplS, rpsP, rpmF
Mixed, incl. MAPEG family: CUI01926.1, CUI01928.1, CUI01929.1, CUI01930.1, CUI01932.1
Mixed, incl. Heme biosynthesis, and Signal-anchor: ctaB, CUH97942.1, ctaG, CUH97945.1, ydaF_1, ctaA
Mixed, incl. Cation:cation antiporter activity, and Proton-conducting membrane transporter: CUI00589.1, nuoL_1, nhaR, CUI00831.1, mrpA, mrpC, mrpD, mnhE1, mrpF, mrpG, selD, selU
Cation:cation antiporter activity, and NADH:ubiquinone oxidoreductase: mrpA, mrpC, mrpD, mnhE1, mrpG
Mixed, incl. Nitrogen metabolism, and Pyruvate flavodoxin/ferredoxin oxidoreductase, pyrimidine binding domain: CUH98551.1, CUH98552.1, CUH98553.1, hmp_1, CUH98802.1, lrp_5, NapE, NapF, napD, napA, napB, napC, pdtaR_1, cmpC_1, cmpC_2, cmpB, cmpD, nasD, nasE, nasA, CUI00940.1, yabJ_4, CUI02202.1
Nitrogen metabolism, and NMT1-like family: NapE, NapF, napD, napA, napB, napC, pdtaR_1, cmpC_1, cmpC_2, cmpB, cmpD, nasD, nasE, nasA
Mixed, incl. BFD-like [2Fe-2S]-binding domain, and NMT1-like family: cmpC_2, cmpB, cmpD, nasD, nasE, nasA
Multiheme cytochrome superfamily, and Nitrate assimilation: NapF, napD, napA, napB, napC
Mixed, incl. Pyruvate flavodoxin/ferredoxin oxidoreductase, pyrimidine binding domain, and 3-alpha domain: hmp_1, CUH98802.1, lrp_5, CUI00940.1, yabJ_4, CUI02202.1
Mixed, incl. Aromatic amino acid family catabolic process, and Glyoxalase/Bleomycin resistance protein/Dioxygenase superfamily: lly, CUH98169.1, kynA, kynU, CUH98236.1, actIII, CUH98673.1, nagL_2, mhqA, CUI00346.1, mhpA, blm, FahA, hmgA, sarZ
Tyrosine catabolic process, and Tyrosine metabolism: lly, nagL_2, FahA, hmgA, sarZ
Kynurenine metabolic process, and Alpha/beta hydrolase fold-3: kynA, kynU, CUH98236.1, actIII, CUH98673.1
Valine, leucine and isoleucine biosynthesis, and Homoserine metabolic process: thrC, ilvC, mdeA_1, ilvB1, safD, alsS_1, leuB, leuD, leuC, ilvD, tdcB_1, ilvE_1, glyA1_1, tdcB_2, metZ, tdcG, ltaE, CUI00042.1, lldD, leuA_1, metA, leuA_2, ilvA, CUI01331.1, ilvE_3, ilvE_4, psdht_3, serB, ldh, ilvH, ilvI
Valine, leucine and isoleucine biosynthesis: ilvC, ilvB1, leuB, leuD, leuC, ilvD, ilvE_1, CUI00042.1, lldD, leuA_1, leuA_2, ilvE_4, ldh, ilvH, ilvI
Branched-chain amino acid biosynthesis: ilvC, leuB, leuD, leuC, ilvH, ilvI
2-isopropylmalate synthase activity, and Valine metabolic process: ilvD, ilvE_1, leuA_1, leuA_2, ilvE_4
Serine/threonine dehydratase, pyridoxal-phosphate-binding site, and Homoserine metabolic process: thrC, mdeA_1, tdcB_1, glyA1_1, tdcB_2, metZ, tdcG, ltaE, metA, ilvA, psdht_3, serB
Serine/threonine dehydratase, pyridoxal-phosphate-binding site: thrC, tdcB_1, tdcB_2, ltaE, psdht_3
Lysine biosynthesis, and Glutamine family amino acid biosynthetic process: hom, CUH98099.1, argE_1, dapA, argH1, lysA, dapL, asd2, argB, ask, argF, argD_1, proC, proB, proA, argC, kdpD, argJ, pip, argG, dapF, dapE_1, dapD, dapB, CUI01683.1, putA, argE_2
Lysine biosynthesis, and Arginine biosynthesis: hom, argE_1, dapA, argH1, lysA, dapL, asd2, argB, ask, argF, argD_1, argC, argJ, argG, dapF, dapE_1, dapD, dapB, argE_2
Lysine biosynthetic process: hom, dapA, lysA, dapL, asd2, ask, dapF, dapE_1, dapD, dapB
Monobactam biosynthesis: hom, dapA, asd2, ask, dapB
Arginine biosynthesis: argH1, argB, argF, argD_1, argC, argJ, argG
Proline biosynthetic process, and Peptidase S33: CUH98099.1, proC, proB, proA, kdpD, pip, CUI01683.1, putA
Aromatic amino acid family biosynthetic process, and Histidine biosynthetic process: hisE, hisF, hisA_1, hisH1, hisB, hisD, aroG, ydcR, CUH99784.1, ilvE_2, pabB, hisG, hisZ, hisS, CUI00016.1, trpF, trpB, trpA, aroA, CUI00365.1, hpsN_1, aroK, aroB, hisI, aroH, trpE, trpG, trpD, trpC, hisA_2, aroE, aroC, hpsN_2
Aromatic amino acid biosynthesis, and ADC synthase: ilvE_2, pabB, trpF, trpB, trpA, aroA, CUI00365.1, aroK, aroB, trpE, trpG, trpD, trpC, aroE, aroC
Tryptophan biosynthesis: trpF, trpB, trpA, trpE, trpG, trpD, trpC
Chorismate biosynthetic process: aroA, aroK, aroB, aroE, aroC
Histidine biosynthesis, and Histidyl-tRNA synthetase: hisE, hisF, hisA_1, hisH1, hisB, hisD, hisG, hisZ, hisS, CUI00016.1, hpsN_1, hisI, hisA_2, hpsN_2
Histidine biosynthesis protein, and Imidazoleglycerol-phosphate synthase activity: hisF, hisA_1, hisH1, hisB, hisI, hisA_2
Novobiocin biosynthesis, and Cysteine and methionine metabolism: pepN, CUH98472.1, mccB, sseA, tyrB, acdS, pheA, gshA, pepB, ddc_1, CUH99599.1, ddc_2, hisC, tyrC, hisC2, katG, katA, gshB, patB, cbs, cysK, cysE, pepA
Cysteine and methionine metabolism, and Macro domain-like: pepN, mccB, sseA, tyrB, acdS, gshA, pepB, gshB, patB, cbs, cysK, cysE, pepA
Cysteine biosynthetic process from serine, and Transsulfuration: mccB, sseA, tyrB, cbs, cysK, cysE
Macro domain-like, and Glutathione biosynthetic process: pepN, gshA, pepB, gshB, pepA
Novobiocin biosynthesis: CUH98472.1, pheA, CUH99599.1, hisC, tyrC, hisC2
Ribonucleoside monophosphate metabolic process, and Pyrimidine metabolism: folD_1, apt, carA, tmk, xanP_1, xanP_2, yfkN_1, pyrC_1, pyrB, deoD, tadA_1, purD, purA, carB, tdk, uraA, purE, purK, purM, purN, purC, purS, purQ, guaA, hpt, guaB, gmk, gpt, purL, purB, yfkN_3, pyrD, upp, deoB, deoA, cdd, amn, adeC, purH, pyrF, glyA1_3, nlpD_2, pcm_2, surE, polS_2, purF_2, cvpA, pyrE, pyrC_2, rihA_2
Ribonucleoside monophosphate biosynthetic process, and Nucleobase transport: folD_1, carA, xanP_1, xanP_2, pyrC_1, pyrB, purD, purA, carB, uraA, purE, purK, purM, purN, purC, purS, purQ, purL, purB, pyrD, purH, pyrF, glyA1_3, purF_2, cvpA, pyrE, pyrC_2
